Organism: Amorphotheca resinae ATCC 22711. Proteins placed by automatic annotation (unreviewed entries).

Sub-pathway: malonyl-CoA from acetyl-CoA
Step 1 of 1: biotin carboxylase (EC 6.3.4.14); acetyl-CoA carboxylase (EC 6.4.1.2). Genes: M430DRAFT_106548 (A0A2T3AVB0)
  N(6)-biotinyl-L-lysyl-[protein] + hydrogencarbonate + ATP = N(6)-carboxybiotinyl-L-lysyl-[protein] + ADP + phosphate + H(+) [RHEA:13501]
  hydrogencarbonate + acetyl-CoA + ATP = malonyl-CoA + ADP + phosphate + H(+) [RHEA:11308]

Pathway: malonyl-CoA biosynthesis (lipid metabolism) in Amorphotheca resinae ATCC 22711.
